Organism: Hordeum vulgare
Source: MapMan bin assignment (PLAZA 5.0)

Genes assigned to this bin (1):
- Horvu_MOREX_3H01G542200

MapMan bin: Coenzyme metabolism > iron-sulfur cluster assembly machinery > plastidial SUF system > assembly phase > SUF-BCD scaffold complex > component SUF-B
Identifier: 7.11.1.1.1.1
Parent bin: Coenzyme metabolism > iron-sulfur cluster assembly machinery > plastidial SUF system > assembly phase > SUF-BCD scaffold complex
